Regulon: Araha.30828s0011 targets
Species: Arabidopsis halleri
Database: PlantRegMap
Method: promoter motif matches that lie in conserved elements or pass the FunTFBS conservation filter

Targets with a functional binding site (FunTFBS) (21):
Araha.12073s0004, Araha.24257s0007, Araha.11523s0003, Araha.0765s0007, Araha.0550s0038, Araha.10835s0003, Araha.12073s0003, Araha.0299s0002, Araha.23368s0008, Araha.15805s0005, Araha.5452s0001, Araha.3450s0005, Araha.42598s0003, Araha.43105s0001, Araha.36669s0003, Araha.7767s0008, Araha.6366s0008, Araha.6226s0002, Araha.6463s0004, Araha.8625s0009, Araha.8335s0010

Targets with a motif in a conserved element (97):
Araha.36294s0002, Araha.7578s0004, Araha.5811s0004, Araha.2295s0003, Araha.10789s0013, Araha.0070s0004, Araha.2135s0003, Araha.2901s0008, Araha.5150s0003, Araha.37234s0007, Araha.21384s0003, Araha.4629s0015, Araha.4706s0023, Araha.0832s0001, Araha.4820s0011, Araha.10539s0001, Araha.27768s0001, Araha.1744s0002, Araha.2771s0011, Araha.4252s0001, Araha.17932s0004, Araha.12732s0023, Araha.1138s0001, Araha.3859s0003, Araha.43003s0007,
Araha.17879s0001, Araha.6900s0009, Araha.1854s0011, Araha.1612s0021, Araha.58822s0003, Araha.3365s0012, Araha.2280s0001, Araha.10789s0012, Araha.13178s0017, Araha.4968s0011, Araha.2296s0017, Araha.10643s0017, Araha.10415s0013, Araha.6424s0002, Araha.29156s0001, Araha.10868s0003, Araha.3451s0005, Araha.1138s0016, Araha.6418s0010, Araha.4066s0003, Araha.3539s0001, Araha.24043s0001, Araha.20392s0004, Araha.19888s0005, Araha.12798s0004,
Araha.5131s0002, Araha.10973s0010, Araha.3034s0033, Araha.16919s0004, Araha.18268s0004, Araha.64658s0002, Araha.39269s0003, Araha.57496s0005, Araha.42842s0003, Araha.19354s0002, Araha.4706s0022, Araha.3403s0047, Araha.2490s0013, Araha.13692s0015, Araha.6257s0016, Araha.3869s0001, Araha.3696s0002, Araha.23780s0001, Araha.3975s0005, Araha.7989s0001, Araha.6542s0011, Araha.1483s0009, Araha.3659s0004, Araha.13660s0008, Araha.6790s0005,
Araha.12076s0001, Araha.6900s0008, Araha.9442s0001, Araha.43001s0002, Araha.32804s0005, Araha.7805s0002, Araha.18756s0014, Araha.6785s0002, Araha.12619s0010, Araha.28070s0004, Araha.32227s0002, Araha.7904s0015, Araha.12666s0013, Araha.6604s0011, Araha.5497s0008, Araha.2296s0004, Araha.17006s0004, Araha.3974s0010, Araha.15199s0001, Araha.40357s0003, Araha.12162s0002, Araha.47494s0001
